Glycolysis in Adlercreutzia muris

Class: Carbohydrate degradation. Proteins placed by automatic annotation (unreviewed entries).

Sub-pathway: D-glyceraldehyde 3-phosphate from glycerone phosphate
Step 1 of 1: triose-phosphate isomerase (EC 5.3.1.1). Genes: tpiA (F8D48_03210, A0A7C8BRS0)
  D-glyceraldehyde 3-phosphate = dihydroxyacetone phosphate [RHEA:18585]

Sub-pathway: pyruvate from D-glyceraldehyde 3-phosphate
Step 2 of 5: phosphoglycerate kinase (EC 2.7.2.3). Genes: pgk (F8D48_03215, A0A7C8BS95)
  (2R)-3-phosphoglycerate + ATP = (2R)-3-phospho-glyceroyl phosphate + ADP [RHEA:14801]
Step 3 of 5: phosphoglycerate mutase (2,3-diphosphoglycerate-dependent) (EC 5.4.2.11); phosphoglycerate mutase (2,3-diphosphoglycerate-independent) (EC 5.4.2.12). Genes: gpmI (F8D48_03205, A0A7C8BWX8)
  (2R)-2-phosphoglycerate = (2R)-3-phosphoglycerate [RHEA:15901]
Step 4 of 5: phosphopyruvate hydratase (EC 4.2.1.11). Genes: eno (F8D48_07430, A0A7C8FL72)
  (2R)-2-phosphoglycerate = phosphoenolpyruvate + H2O [RHEA:10164]
